Dimethylallyl diphosphate biosynthesis in Brevundimonas mediterranea

Class: Isoprenoid biosynthesis. Proteins placed by automatic annotation (unreviewed entries).

Sub-pathway: dimethylallyl diphosphate from (2E)-4-hydroxy-3-methylbutenyl diphosphate
Step 1 of 1: 4-hydroxy-3-methylbut-2-enyl diphosphate reductase (EC 1.17.7.4). Genes: ispH (BREV_BREV_00690, A0A6G7EK57)
  isopentenyl diphosphate + 2 oxidized [2Fe-2S]-[ferredoxin] + H2O = (2E)-4-hydroxy-3-methylbut-2-enyl diphosphate + 2 reduced [2Fe-2S]-[ferredoxin] + 2 H(+) [RHEA:24488]
  dimethylallyl diphosphate + 2 oxidized [2Fe-2S]-[ferredoxin] + H2O = (2E)-4-hydroxy-3-methylbut-2-enyl diphosphate + 2 reduced [2Fe-2S]-[ferredoxin] + 2 H(+) [RHEA:24825]
